Hydroxycinnamic acid serotonin amides biosynthesis

Organism: Coffea canephora
Source: Plant Reactome R-CCN-1119344; GO: obsolete serotonin biosynthetic process from L-tryptophan (GO:0006587)

Inferred computationally, by protein orthology, from the curated rice pathway; names of forms and residue numbers follow that pathway's proteins.

Parent pathway: Secondary metabolism

Steps:

(1) Aromatic-L-amino-acid decarboxylase
L-Trp -> CO2 + tryptamine
Compartment: cytosol
Enzyme or catalyst: Tryptophan decarboxylase, aromatic-L-amino-acid decarboxylase activity (EC 4.1.1.28)
Where:
  L-Trp = L-tryptophan zwitterion
  Tryptophan decarboxylase = any of Homologues of Tryptophan decarboxylase (LOC_OS08G04560.1), Homologues of Tryptophan decarboxylase (LOC_OS05G43510.1), GSCOC_T00016290001
  Homologues of Tryptophan decarboxylase (LOC_OS08G04560.1) = any of GSCOC_T00035009001, GSCOC_T00035010001, GSCOC_T00011323001
  Homologues of Tryptophan decarboxylase (LOC_OS05G43510.1) = any of GSCOC_T00020806001, GSCOC_T00020637001, GSCOC_T00020804001
Leads on, in another pathway, to: Strictosidine synthase (in Secologanin and strictosidine biosynthesis); tryptamine+H2O+O2->ammonia+indole acetaldehyde+H2O2 (in IAA biosynthesis I); tryptamine+O2+NADPH->N-hydroxyl-tryptamine+H2O+NADP+ (in IAA biosynthesis I)

Members (7): GSCOC_T00011323001, GSCOC_T00016290001, GSCOC_T00020637001, GSCOC_T00020804001, GSCOC_T00020806001, GSCOC_T00035009001, GSCOC_T00035010001